Pathway: Methane metabolism - Leuconostoc mesenteroides subsp. mesenteroides ATCC 8293
KEGG pathway lme00680
Organism: Leuconostoc mesenteroides subsp. mesenteroides ATCC 8293 (Prokaryotes > Bacteria > Bacilli > Leuconostoc)
Projected from a reference pathway through KEGG orthologs, so not all of it need apply to this organism.
Class: Metabolism > Energy metabolism

[Serine biosynthesis, glycerate-3P => serine (module M00020, partly present)]
(1) 3-Phospho-D-glycerate => 3-Phosphonooxypyruvate. 3-Phospho-D-glycerate + NAD+ <=> 3-Phosphonooxypyruvate + NADH + H+ (R01513, EC 1.1.1.95). Catalysed by D-3-phosphoglycerate dehydrogenase / 2-oxoglutarate reductase: LEUM_1463, LEUM_0445, LEUM_0503.
(2) 3-Phosphonooxypyruvate => O-Phospho-L-serine. O-Phospho-L-serine + 2-Oxoglutarate <=> 3-Phosphonooxypyruvate + L-Glutamate (R04173, EC 2.6.1.52). Catalysed by phosphoserine aminotransferase: LEUM_1464.
(3) O-Phospho-L-serine => L-Serine. Reaction R00582. No gene is listed for this step.

[Further reactions]
- Glycine => L-Serine. 5,10-Methylenetetrahydrofolate + Glycine + H2O <=> Tetrahydrofolate + L-Serine (R00945, EC 2.1.2.1). Catalysed by glycine hydroxymethyltransferase: LEUM_0788.
- Hydroxypyruvate => D-Glycerate. D-Glycerate + NAD+ <=> Hydroxypyruvate + NADH + H+ (R01388, EC 1.1.1.29). Catalysed by glycerate dehydrogenase: LEUM_0970.
- 2-Phospho-D-glycerate <=> Phosphoenolpyruvate. 2-Phospho-D-glycerate <=> Phosphoenolpyruvate + H2O (R00658, EC 4.2.1.11). Catalysed by enolase 1/2/3: LEUM_0240.
- Phosphoenolpyruvate => Oxaloacetate. Orthophosphate + Oxaloacetate <=> H2O + Phosphoenolpyruvate + CO2 (R00345, EC 4.1.1.31). Catalysed by phosphoenolpyruvate carboxylase: LEUM_1694.
- Acetate <=> Acetyl phosphate. ATP + Acetate <=> ADP + Acetyl phosphate (R00315, EC 2.7.2.1). Catalysed by acetate kinase: LEUM_0469, LEUM_1280.
- Acetyl phosphate <=> Acetyl-CoA. Acetyl-CoA + Orthophosphate <=> CoA + Acetyl phosphate (R00230, EC 2.3.1.8). Catalysed by phosphate acetyltransferase: LEUM_1466.
- L-Serine => 5,10-Methylenetetrahydromethanopterin. L-Serine + 5,6,7,8-Tetrahydromethanopterin <=> 5,10-Methylenetetrahydromethanopterin + Glycine + H2O (R09099, EC 2.1.2.1). Catalysed by glycine hydroxymethyltransferase: LEUM_0788.
- 2-Phospho-D-glycerate <=> 3-Phospho-D-glycerate (R01518, EC 5.4.2.11). Catalysed by 2,3-bisphosphoglycerate-dependent phosphoglycerate mutase: LEUM_1596, LEUM_1877, LEUM_0783.
